# RNA biosynthesis > transcriptional activation > DPB3 transcription factor

Organism: Arabidopsis thaliana
Source: MapMan bin assignment (Mercator4 X4, Ensembl Plants 39)

Genes assigned to this bin (2):
- NF-YC10 (nuclear factor Y, subunit C10)
- NF-YC13 (nuclear factor Y, subunit C13)

Identifier: 15.7.53
Parent bin: RNA biosynthesis > transcriptional activation
